Organism: Bordetella pertussis 18323. Proteins placed by automatic annotation (unreviewed entries).

Member: ribonucleoside-diphosphate reductase (EC 1.17.4.1). Genes: nrdB (BN118_2837, A0A0T7CRT0), nrdA (BN118_2836, A0A0T7CRZ8)
  a 2'-deoxyribonucleoside 5'-diphosphate + [thioredoxin]-disulfide + H2O = a ribonucleoside 5'-diphosphate + [thioredoxin]-dithiol [RHEA:23252]

Pathway: DNA replication (genetic information processing) in Bordetella pertussis 18323.
